IMP biosynthesis via de novo pathway in Desulfofundulus thermobenzoicus

Class: Purine metabolism. Proteins placed by automatic annotation (unreviewed entries).

Sub-pathway: IMP from 5-formamido-1-(5-phospho-D-ribosyl)imidazole-4-carboxamide
Step 1 of 1: IMP cyclohydrolase (EC 3.5.4.10); phosphoribosylaminoimidazolecarboxamide formyltransferase (EC 2.1.2.3). Genes: purH (GFC01_14580, A0A6N7ITT0)
  IMP + H2O = 5-formamido-1-(5-phospho-D-ribosyl)imidazole-4-carboxamide [RHEA:18445]
  (6R)-10-formyltetrahydrofolate + 5-amino-1-(5-phospho-beta-D-ribosyl)imidazole-4-carboxamide = 5-formamido-1-(5-phospho-D-ribosyl)imidazole-4-carboxamide + (6S)-5,6,7,8-tetrahydrofolate [RHEA:22192]

Sub-pathway: N(1)-(5-phospho-D-ribosyl)glycinamide from 5-phospho-alpha-D-ribose 1-diphosphate
Step 1 of 2: amidophosphoribosyltransferase (EC 2.4.2.14). Genes: purF (GFC01_14595, A0A6N7ITK5)
  5-phospho-beta-D-ribosylamine + L-glutamate + diphosphate = 5-phospho-alpha-D-ribose 1-diphosphate + L-glutamine + H2O [RHEA:14905]
Step 2 of 2: phosphoribosylamine--glycine ligase (EC 6.3.4.13). Genes: purD (GFC01_14575, A0A6N7IU77)
  5-phospho-beta-D-ribosylamine + glycine + ATP = N(1)-(5-phospho-beta-D-ribosyl)glycinamide + ADP + phosphate + H(+) [RHEA:17453]

Sub-pathway: N(2)-formyl-N(1)-(5-phospho-D-ribosyl)glycinamide from N(1)-(5-phospho-D-ribosyl)glycinamide (10-formyl THF route)
Step 1 of 1: phosphoribosylglycinamide formyltransferase 1 (EC 2.1.2.2). Genes: purN (GFC01_14585, A0A6N7IV93)
  N(1)-(5-phospho-beta-D-ribosyl)glycinamide + (6R)-10-formyltetrahydrofolate = N(2)-formyl-N(1)-(5-phospho-beta-D-ribosyl)glycinamide + (6S)-5,6,7,8-tetrahydrofolate + H(+) [RHEA:15053]

Sub-pathway: 5-amino-1-(5-phospho-D-ribosyl)imidazole from N(2)-formyl-N(1)-(5-phospho-D-ribosyl)glycinamide
Step 1 of 2: phosphoribosylformylglycinamidine synthase (EC 6.3.5.3). Genes: purL (GFC01_01845, A0A6N7IM21)
  N(2)-formyl-N(1)-(5-phospho-beta-D-ribosyl)glycinamide + L-glutamine + ATP + H2O = 2-formamido-N(1)-(5-O-phospho-beta-D-ribosyl)acetamidine + L-glutamate + ADP + phosphate + H(+) [RHEA:17129]
Step 1 of 2: phosphoribosylformylglycinamidine synthase (EC 6.3.5.3); glutaminase (EC 3.5.1.2). Genes: purQ (GFC01_01840, A0A6N7IN48)
  N(2)-formyl-N(1)-(5-phospho-beta-D-ribosyl)glycinamide + L-glutamine + ATP + H2O = 2-formamido-N(1)-(5-O-phospho-beta-D-ribosyl)acetamidine + L-glutamate + ADP + phosphate + H(+) [RHEA:17129]
  L-glutamine + H2O = L-glutamate + NH4(+) [RHEA:15889]
Step 2 of 2: phosphoribosylformylglycinamidine cyclo-ligase (EC 6.3.3.1). Genes: purM (GFC01_14590, A0A6N7ITQ5)
  2-formamido-N(1)-(5-O-phospho-beta-D-ribosyl)acetamidine + ATP = 5-amino-1-(5-phospho-beta-D-ribosyl)imidazole + ADP + phosphate + H(+) [RHEA:23032]

Sub-pathway: 5-amino-1-(5-phospho-D-ribosyl)imidazole-4-carboxylate from 5-amino-1-(5-phospho-D-ribosyl)imidazole (N5-CAIR route)
Step 2 of 2: 5-(carboxyamino)imidazole ribonucleotide mutase (EC 5.4.99.18). Genes: purE (GFC01_14610, A0A6N7IWD3)
  5-carboxyamino-1-(5-phospho-D-ribosyl)imidazole + H(+) = 5-amino-1-(5-phospho-D-ribosyl)imidazole-4-carboxylate [RHEA:13193]

Sub-pathway: 5-amino-1-(5-phospho-D-ribosyl)imidazole-4-carboxamide from 5-amino-1-(5-phospho-D-ribosyl)imidazole-4-carboxylate
Step 1 of 2: phosphoribosylaminoimidazolesuccinocarboxamide synthase (EC 6.3.2.6). Genes: purC (GFC01_14600, A0A6N7ITM2)
  5-amino-1-(5-phospho-D-ribosyl)imidazole-4-carboxylate + L-aspartate + ATP = (2S)-2-[5-amino-1-(5-phospho-beta-D-ribosyl)imidazole-4-carboxamido]succinate + ADP + phosphate + 2 H(+) [RHEA:22628]
Step 2 of 2: adenylosuccinate lyase (EC 4.3.2.2). Genes: GFC01_14605 (A0A6N7IVJ5)
  (2S)-2-[5-amino-1-(5-phospho-beta-D-ribosyl)imidazole-4-carboxamido]succinate = 5-amino-1-(5-phospho-beta-D-ribosyl)imidazole-4-carboxamide + fumarate [RHEA:23920]
  N(6)-(1,2-dicarboxyethyl)-AMP = fumarate + AMP [RHEA:16853]
